Organism: Actinomadura citrea. Proteins placed by automatic annotation (unreviewed entries).

Member: glycerol-3-phosphate dehydrogenase [NAD(P)(+)] (EC 1.1.1.94); glycerol-3-phosphate dehydrogenase (NAD(+)) (EC 1.1.1.8). Genes: gpsA (BJ999_002340, A0A7Y9G8V4)
  sn-glycerol 3-phosphate + NAD(+) = dihydroxyacetone phosphate + NADH + H(+) [RHEA:11092]
  sn-glycerol 3-phosphate + NADP(+) = dihydroxyacetone phosphate + NADPH + H(+) [RHEA:11096]

Pathway: glycerophospholipid metabolism (membrane lipid metabolism) in Actinomadura citrea.
